Organism: Terrimicrobium sacchariphilum. Proteins placed by automatic annotation (unreviewed entries).

Sub-pathway: L-homoserine from L-aspartate
Step 1 of 3: aspartate kinase (EC 2.7.2.4). Genes: TSACC_22653 (A0A146G977)
  L-aspartate + ATP = 4-phospho-L-aspartate + ADP [RHEA:23776]
Step 2 of 3: aspartate-semialdehyde dehydrogenase (EC 1.2.1.11). Genes: asd (TSACC_21949, A0A146G879)
  L-aspartate 4-semialdehyde + phosphate + NADP(+) = 4-phospho-L-aspartate + NADPH + H(+) [RHEA:24284]
Step 3 of 3: homoserine dehydrogenase (EC 1.1.1.3). Genes: TSACC_22655 (A0A146G9W8)
  L-homoserine + NADP(+) = L-aspartate 4-semialdehyde + NADPH + H(+) [RHEA:15761]

Sub-pathway: L-methionine from L-homocysteine (MetE route)
Step 1 of 1: 5-methyltetrahydropteroyltriglutamate--homocysteine S-methyltransferase (EC 2.1.1.14). Genes: metE (TSACC_21773, A0A146G9M7)
  5-methyltetrahydropteroyltri-L-glutamate + L-homocysteine = tetrahydropteroyltri-L-glutamate + L-methionine [RHEA:21196]

Sub-pathway: L-methionine from L-homocysteine (MetH route)
Step 1 of 1: methionine synthase (EC 2.1.1.13). Genes: TSACC_283 (A0A146G1F7)
  (6S)-5-methyl-5,6,7,8-tetrahydrofolate + L-homocysteine = (6S)-5,6,7,8-tetrahydrofolate + L-methionine [RHEA:11172]

Sub-pathway: O-acetyl-L-homoserine from L-homoserine
Step 1 of 1: homoserine O-acetyltransferase (EC 2.3.1.31). Genes: metXA (TSACC_2273, A0A146G1Z0)
  L-homoserine + acetyl-CoA = O-acetyl-L-homoserine + CoA [RHEA:13701]

Pathway: L-methionine biosynthesis via de novo pathway (amino-acid biosynthesis) in Terrimicrobium sacchariphilum.
